Methylglyoxal degradation in Nicotiana attenuata

Class: Secondary metabolite metabolism. Proteins placed by automatic annotation (unreviewed entries).

Sub-pathway: (R)-lactate from methylglyoxal
Step 1 of 2: lactoylglutathione lyase (EC 4.4.1.5). Genes: A4A49_07245 (A0A1J6IET2), GLYI-11 (A4A49_01654, A0A1J6ILE9), GLX1 (A4A49_18211, A0A314KJ95), A4A49_20638 (A0A314KLZ1), A4A49_12219 (A0A314KN03)
  (R)-S-lactoylglutathione = methylglyoxal + glutathione [RHEA:19069]
